Sphingolipid signaling pathway - Ochotona curzoniae (black-lipped pika)
KEGG pathway ocz04071
Organism: Ochotona curzoniae (black-lipped pika) (Eukaryotes > Animals > Mammals > Lagomorpha)
Projected from a reference pathway through KEGG orthologs, so not all of it need apply to this organism.
Class: Environmental Information Processing > Signal transduction

Sphingomyelin (SM) and its metabolic products are now known to have second messenger functions in a variety of cellular signaling pathways. Particularly, the sphingolipid metabolites, ceramide (Cer) and sphingosine-1-phosphate (S1P), have emerged as a new class of potent bioactive molecules. Ceramide can be generated de novo or by hydrolysis of membrane sphingomyelin by sphingomyelinase (SMase). Ceramide is subsequently metabolized by ceramidase to generate sphingosine (Sph) which in turn produces S1P through phosphorylation by sphingosine kinases 1 and 2 (SphK1, 2). Both ceramide and S1P regulate cellular responses to stress, with generally opposing effects. S1P functions as a growth and survival factor, acting as a ligand for a family of G protein-coupled receptors, whereas ceramide activates intrinsic and extrinsic apoptotic pathways through receptor-independent mechanisms.

Interactions and regulation (reference wiring, genes placed by orthology):
* TNF activates TNFRSF1A.
* TNFRSF1A activates 121167689 [TRADD].
* 121167689 [TRADD] activates TRAF2.
* TRAF2 indirectly activates SPHK2/SPHK1.
* Peroxynitrite indirectly activates SMPD1.
* Adenosine activates ADORA1 group (ADORA1, BDKRB2, OPRD1, 121166662 [ADORA1]).
* ADORA1 group activates GNAI1 group (GNAI1, GNAI2, GNAI3, 121166495 [GNAI]).
* GNAI1 group activates PLCB2 group (PLCB2, PLCB3, PLCB1, PLCB4).
* PLCB2 group indirectly activates PRKCE.
* PRKCE activates SPHK2/SPHK1.
* FCER1A/MS4A2/FCER1G binds FYN.
* FYN activates GAB2.
* GAB2 activates PIK3CD group (PIK3CD, PIK3CA, PIK3CB, PIK3R1, PIK3R2, 121154758 [PIK3R1_2_3]).
* PIK3CD group activates Phosphatidylinositol-3,4,5-trisphosphate.
* Phosphatidylinositol-3,4,5-trisphosphate activates PLD2/PLD1.
* PLD2/PLD1 activates SPHK2/SPHK1.
* N-Acylsphingosine activates CTSD, MAP3K5, PRKCZ and PPP2CA group (PPP2CA, PPP2CB, PPP2R1B, PPP2R1A, PPP2R2C, PPP2R2A, PPP2R2B, PPP2R3C, PPP2R3A, PPP2R5B, PPP2R5C, PPP2R5E, PPP2R5D, PPP2R5A, 121166478 [PPP2R3], 121168551 [PPP2R3]).
* MAP3K5 activates MAPK9/MAPK10/MAPK8 and MAPK14 group (MAPK14, MAPK13, MAPK12, MAPK11).
* MAPK14 group indirectly activates BAX.
* MAPK14 group inhibits AKT3/AKT1/AKT2.
* AKT3/AKT1/AKT2 activates BCL2.
* BCL2 binds TP53.
* MAPK9/MAPK10/MAPK8 indirectly activates BAX.
* CTSD indirectly activates BID.
* BID activates BAX.
* PRKCZ inhibits AKT3/AKT1/AKT2.
* PPP2CA group inhibits AKT3/AKT1/AKT2 and BCL2 by dephosphorylation.
* KNG1 activates ADORA1 group.
* MAPK3/MAPK1 activates SPHK2/SPHK1.
* Sphingosine 1-phosphate activates S1PR1, S1PR2 and S1PR5.
* S1PR2 activates GNAI1 group, GNAQ and GNA12/GNA13.
* GNAI1 group activates HRAS/KRAS/NRAS and PIK3CD group.
* HRAS/KRAS/NRAS activates RAF1.
* RAF1 activates MAP2K1/MAP2K2 by phosphorylation.
* MAP2K1/MAP2K2 activates MAPK3/MAPK1 by phosphorylation.
* PIK3CD group activates RAC1/RAC2/RAC3.
* Phosphatidylinositol-3,4,5-trisphosphate activates 121151750 [PDPK1]/121167932 [PDPK1].
* 121151750 [PDPK1]/121167932 [PDPK1] activates AKT3/AKT1/AKT2.
* AKT3/AKT1/AKT2 activates NOS3 by phosphorylation.
* NOS3 activates Nitric oxide.
* PLCB2 group activates D-myo-Inositol 1,4,5-trisphosphate and Diacylglycerol.
* Diacylglycerol activates PRKCA/PRKCB/PRKCG.
* GNAQ activates PLCB2 group.
* GNA12/GNA13 activates RHOA/121150479 [RHOA].
* RHOA/121150479 [RHOA] activates ROCK1/ROCK2.
* ROCK1/ROCK2 activates PTEN and NFKB1/RELA.
* S1PR1 activates GNAI1 group.
* S1PR5 activates GNAI1 group and GNA12/GNA13.

Genes:
* SPTLC1 (121145138): serine palmitoyltransferase [K00654; EC 2.3.1.50]
* SPTLC2 (121152938): serine palmitoyltransferase [K00654; EC 2.3.1.50]
* SPTLC3 (121157503): serine palmitoyltransferase [K00654; EC 2.3.1.50]
* PIK3CD (121161475): phosphatidylinositol 4,5-bisphosphate 3-kinase catalytic subunit delta isoform isoform X1 [K00922; EC 2.7.1.153]
* PIK3CA (121171187): phosphatidylinositol 4,5-bisphosphate 3-kinase catalytic subunit alpha isoform isoform X1 [K00922; EC 2.7.1.153]
* PIK3CB (121172364): phosphatidylinositol 4,5-bisphosphate 3-kinase catalytic subunit beta isoform [K00922; EC 2.7.1.153]
* PTEN (121153318): phosphatidylinositol-3,4,5-trisphosphate 3-phosphatase and dual-specificity protein phosphatase PTEN [K01110; EC 3.1.3.16, 3.1.3.48, 3.1.3.67]
* PLD2 (121170172): (RefSeq) phospholipase D2 [K01115; EC 3.1.4.4]
* PLD1 (121171291): (RefSeq) phospholipase D1 isoform X1 [K01115; EC 3.1.4.4]
* CTSD (121150080): (RefSeq) cathepsin D [K01379; EC 3.4.23.5]
* ACER2 (121144510): alkaline ceramidase [K01441; EC 3.5.1.23]
* ACER1 (121163376): alkaline ceramidase [K01441; EC 3.5.1.23]
* SGPL1 (121153385): sphinganine-1-phosphate aldolase [K01634; EC 4.1.2.27]
* BAX (121154854): apoptosis regulator BAX [K02159]
* BCL2 (121159714): apoptosis regulator Bcl-2 isoform X1 [K02161]
* NFKB1 (121146973): nuclear factor NF-kappa-B p105 subunit [K02580]
* 121154758: phosphatidylinositol 3-kinase regulatory subunit gamma isoform X1 [K02649]
* PIK3R1 (121155633): phosphatidylinositol 3-kinase regulatory subunit alpha isoform X1 [K02649]
* PIK3R2 (121163290): phosphatidylinositol 3-kinase regulatory subunit beta [K02649]
* PRKCA (121162506): (RefSeq) protein kinase C alpha type isoform X1 [K02677; EC 2.7.11.13]
* HRAS (121150013): GTPase HRas isoform X1 [K02833]
* TNF (121161949): tumor necrosis factor superfamily, member 2 [K03156]
* TNFRSF1A (121155443): (RefSeq) tumor necrosis factor receptor superfamily member 1A [K03158]
* 121167689: tumor necrosis factor receptor type 1-associated DEATH domain protein-like [K03171]
* TRAF2 (121144517): (RefSeq) TNF receptor-associated factor 2 isoform X1 [K03173; EC 2.3.2.27]
* PPP2R1B (121154103): (RefSeq) serine/threonine-protein phosphatase 2A 65 kDa regulatory subunit A beta isoform isoform X1 [K03456]
* PPP2R1A (121154920): (RefSeq) serine/threonine-protein phosphatase 2A 65 kDa regulatory subunit A alpha isoform [K03456]
* KNG1 (121171321): (RefSeq) kininogen-1 isoform X1 [K03898]
* BDKRB2 (121153098): bradykinin receptor B2 [K03916]
* OPRD1 (121152329): delta-type opioid receptor [K04213]
* ADORA1 (121160103): adenosine receptor A1 [K04265]
* 121166662: adenosine receptor A1 [K04265]
* S1PR1 (121168390): (RefSeq) sphingosine 1-phosphate receptor 1 [K04288]
* S1PR2 (121160409): sphingosine 1-phosphate receptor 2 [K04292]
* S1PR5 (121160411): sphingosine 1-phosphate receptor 5 [K04295]
* GNA12 (121162806): (RefSeq) guanine nucleotide-binding protein subunit alpha-12 isoform X1 [K04346]
* PPP2R2C (121146483): (RefSeq) protein phosphatase 2, regulatory subunit B, gamma isoform X1 [K04354]
* PPP2R2A (121146670): (RefSeq) serine/threonine-protein phosphatase 2A 55 kDa regulatory subunit B alpha isoform isoform X1 [K04354]
* PPP2R2B (121168142): (RefSeq) serine/threonine-protein phosphatase 2A 55 kDa regulatory subunit B beta isoform isoform X1 [K04354]
* RAF1 (121166118): RAF proto-oncogene serine/threonine-protein kinase isoform X1 [K04366; EC 2.7.11.1]
* MAP2K1 (121149359): mitogen-activated protein kinase kinase 1 [K04368; EC 2.7.12.2]
* MAP2K2 (121163235): mitogen-activated protein kinase kinase 2 [K04369; EC 2.7.12.2]
* MAPK3 (121151568): (RefSeq) mitogen-activated protein kinase 3 [K04371; EC 2.7.11.24]
* MAPK1 (121171962): (RefSeq) mitogen-activated protein kinase 1 isoform X1 [K04371; EC 2.7.11.24]
* PPP2CA (121150686): (RefSeq) serine/threonine-protein phosphatase 2A catalytic subunit alpha isoform [K04382; EC 3.1.3.16]
* PPP2CB (121165550): (RefSeq) serine/threonine-protein phosphatase 2A catalytic subunit beta isoform [K04382; EC 3.1.3.16]
* RAC1 (121162778): (RefSeq) ras-related C3 botulinum toxin substrate 1 isoform X1 [K04392]
* MAP3K5 (121146116): mitogen-activated protein kinase kinase kinase 5 [K04426; EC 2.7.11.25]
* MAPK9 (121145550): mitogen-activated protein kinase 8/9/10 (c-Jun N-terminal kinase) [K04440; EC 2.7.11.24]
* MAPK10 (121147366): mitogen-activated protein kinase 8/9/10 (c-Jun N-terminal kinase) [K04440; EC 2.7.11.24]
* MAPK8 (121149874): mitogen-activated protein kinase 8/9/10 (c-Jun N-terminal kinase) [K04440; EC 2.7.11.24]
* MAPK14 (121158520): p38 MAP kinase [K04441; EC 2.7.11.24]
* MAPK13 (121158521): p38 MAP kinase [K04441; EC 2.7.11.24]
* MAPK12 (121163917): p38 MAP kinase [K04441; EC 2.7.11.24]
* MAPK11 (121163930): p38 MAP kinase [K04441; EC 2.7.11.24]
* TP53 (121169772): tumor protein p53 [K04451]
* AKT3 (121148020): RAC-gamma serine/threonine-protein kinase [K04456; EC 2.7.11.1]
* AKT1 (121152823): RAC-alpha serine/threonine-protein kinase isoform X1 [K04456; EC 2.7.11.1]
* AKT2 (121153647): RAC-beta serine/threonine-protein kinase isoform X1 [K04456; EC 2.7.11.1]
* 121150479: transforming protein RhoA-like isoform X1 [K04513]
* RHOA (121165704): (RefSeq) transforming protein RhoA isoform X1 [K04513]
* ROCK1 (121152130): Rho-associated protein kinase 1 [K04514; EC 2.7.11.39]
* GNAI1 (121150320): (RefSeq) guanine nucleotide-binding protein G(i) subunit alpha-1 [K04630]
* GNAI2 (121165719): (RefSeq) guanine nucleotide-binding protein G(i) subunit alpha-2 isoform X1 [K04630]
* 121166495: guanine nucleotide-binding protein G(i) subunit alpha-3-like [K04630]
* GNAI3 (121168818): (RefSeq) guanine nucleotide-binding protein G(i) subunit alpha-3 [K04630]
* GNAQ (121162037): (RefSeq) guanine nucleotide-binding protein G(q) subunit alpha isoform X1 [K04634]
* GNA13 (121162510): (RefSeq) guanine nucleotide-binding protein subunit alpha-13 isoform X1 [K04639]
* CERS1 (121160430): sphingoid base N-stearoyltransferase [K04710; EC 2.3.1.299]
* DEGS2 (121152858): sphingolipid 4-desaturase/C4-monooxygenase [K04712; EC 1.14.19.17, 1.14.18.5]
* DEGS1 (121160063): sphingolipid 4-desaturase/C4-monooxygenase [K04712; EC 1.14.19.17, 1.14.18.5]
* SGMS2 (121147240): sphingomyelin synthase / ceramide phosphoethanolamine synthase / phosphatidylethanolamine phospholipase C [K04714; EC 2.7.8.27, 2.7.8.48, 3.1.4.62]
* SGMS1 (121153324): sphingomyelin synthase / ceramide phosphoethanolamine synthase / phosphatidylethanolamine phospholipase C [K04714; EC 2.7.8.27, 2.7.8.48, 3.1.4.62]
* SGPP1 (121153050): sphingosine-1-phosphate phosphatase 1 [K04716; EC 3.1.3.114]
* SGPP2 (121158163): sphingosine-1-phosphate phosphotase 2 [K04717; EC 3.1.3.114]
* SPHK2 (121154845): sphingosine kinase [K04718; EC 2.7.1.91]
* SPHK1 (121162549): sphingosine kinase [K04718; EC 2.7.1.91]
* BID (121152476): BH3 interacting domain death agonist [K04726]
* RELA (121150118): transcription factor p65 [K04735]
* ABCC1 (121151640): ATP-binding cassette, subfamily C (CFTR/MRP), member 1 [K05665; EC 7.6.2.3]
* FYN (121158826): (RefSeq) tyrosine-protein kinase Fyn isoform X1 [K05703; EC 2.7.10.2]
* PLCB2 (121148559): (RefSeq) 1-phosphatidylinositol 4,5-bisphosphate phosphodiesterase beta-2 isoform X1 [K05858; EC 3.1.4.11]
* PLCB3 (121150217): (RefSeq) 1-phosphatidylinositol 4,5-bisphosphate phosphodiesterase beta-3 isoform X1 [K05858; EC 3.1.4.11]
* PLCB1 (121157016): (RefSeq) 1-phosphatidylinositol 4,5-bisphosphate phosphodiesterase beta-1 isoform X1 [K05858; EC 3.1.4.11]
* PLCB4 (121157174): (RefSeq) 1-phosphatidylinositol 4,5-bisphosphate phosphodiesterase beta-4 isoform X1 [K05858; EC 3.1.4.11]
* 121151750: 3-phosphoinositide-dependent protein kinase 1 [K06276; EC 2.7.11.1]
* 121167932: 3-phosphoinositide-dependent protein kinase 1 isoform X1 [K06276; EC 2.7.11.1]
* KRAS (121161136): (RefSeq) GTPase KRas isoform X1 [K07827]
* NRAS (121168598): (RefSeq) GTPase NRas [K07828]
* RAC2 (121160070): Ras-related C3 botulinum toxin substrate 2 [K07860]
* RAC3 (121162607): Ras-related C3 botulinum toxin substrate 3 [K07861]
* FCER1G (121171473): (RefSeq) high affinity immunoglobulin epsilon receptor subunit gamma [K07983]
* FCER1A (121171595): high affinity immunoglobulin epsilon receptor subunit alpha [K08089]
* MS4A2 (121172224): high affinity immunoglobulin epsilon receptor subunit beta [K08090]
* GAB2 (121145337): GRB2-associated-binding protein 2 [K08091]
* PPP2R3C (121148875): (RefSeq) serine/threonine-protein phosphatase 2A regulatory subunit B'' subunit gamma [K11583]
* 121166478: serine/threonine-protein phosphatase 2A regulatory subunit B'' subunit beta-like isoform X1 [K11583]
* 121168551: serine/threonine-protein phosphatase 2A regulatory subunit B'' subunit beta-like isoform X1 [K11583]
* PPP2R3A (121172546): (RefSeq) serine/threonine-protein phosphatase 2A regulatory subunit B'' subunit alpha isoform X1 [K11583]
* PPP2R5B (121150070): (RefSeq) serine/threonine-protein phosphatase 2A 56 kDa regulatory subunit beta isoform [K11584]
* PPP2R5C (121152853): (RefSeq) serine/threonine-protein phosphatase 2A 56 kDa regulatory subunit gamma isoform isoform X1 [K11584]
* PPP2R5E (121153052): (RefSeq) serine/threonine-protein phosphatase 2A 56 kDa regulatory subunit epsilon isoform isoform X1 [K11584]
* PPP2R5D (121158586): (RefSeq) serine/threonine-protein phosphatase 2A 56 kDa regulatory subunit delta isoform isoform X1 [K11584]
* PPP2R5A (121160029): (RefSeq) serine/threonine-protein phosphatase 2A 56 kDa regulatory subunit alpha isoform [K11584]
* ASAH1 (121146343): (RefSeq) acid ceramidase isoform X1 [K12348; EC 3.5.1.23]
* ASAH2 (121153325): neutral ceramidase [K12349; EC 3.5.1.23]
* SMPD1 (121145334): sphingomyelin phosphodiesterase [K12350; EC 3.1.4.12]
* SMPD2 (121158808): sphingomyelin phosphodiesterase 2 [K12351; EC 3.1.4.12]
* 121167121: sphingomyelin phosphodiesterase 2 [K12351; EC 3.1.4.12]
* NOS3 (121170732): nitric-oxide synthase, endothelial [K13242; EC 1.14.13.39]
* ROCK2 (121164685): Rho-associated protein kinase 2 [K17388; EC 2.7.11.39]
* PRKCE (121164860): novel protein kinase C epsilon type [K18050; EC 2.7.11.13]
* PRKCZ (121161425): atypical protein kinase C zeta type [K18952; EC 2.7.11.13]
* PRKCB (121151603): classical protein kinase C beta type [K19662; EC 2.7.11.13]
* PRKCG (121154931): classical protein kinase C gamma type [K19663; EC 2.7.11.13]
* CERS6 (121150642): sphingoid base N-palmitoyltransferase [K23727; EC 2.3.1.291]
* CERS5 (121155528): sphingoid base N-palmitoyltransferase [K23727; EC 2.3.1.291]
* CERS4 (121163124): very-long-chain ceramide synthase [K24621; EC 2.3.1.297]
* CERS2 (121168861): very-long-chain ceramide synthase [K24621; EC 2.3.1.297]
* CERS3 (121148850): very-long-chain ceramide synthase / ultra-long-chain ceramide synthase [K24622; EC 2.3.1.297, 2.3.1.298]
* SPTSSA (121148896): serine palmitoyltransferase small subunit [K26384]
* SPTSSB (121152760): serine palmitoyltransferase small subunit [K26384]
